Methionine and cysteine metabolism in Bacteroides uniformis ERR2221253
Subsystem of AGORA2 Bacteroides uniformis ERR2221253, a genome-scale metabolic model of Bacteroides uniformis ERR2221253, version 2.01. It holds 15 reactions and 20 genes.

1. S-adenosylhomocysteine nucleosidase reversible, EC 3.2.2.9
   S-Adenosyl-L-homocysteine + H2O <-> Adenine + S-Ribosyl-L-homocysteine  (cytosol)
   Genes: (ERR2221253.contigs.RAST.CDS.2548 or ERR2221253.contigs.RAST.CDS.4082) and (ERR2221253.contigs.RAST.CDS.2548 or ERR2221253.contigs.RAST.CDS.4082)

2. S-ribosylhomocysteine cleavage enzyme, EC 4.4.1.21
   S-Ribosyl-L-homocysteine -> 4,5-dihydroxy-2,3-pentanedione + L-homocysteine  (cytosol)
   Genes: ERR2221253.contigs.RAST.CDS.4081

3. O-Acetyl-L-homoserine acetate-lyase, EC 2.5.1.49
   O-Acetyl-L-homoserine + Reduced thioredoxin + thiosulfate(2-) <-> Acetate + H+ + L-homocysteine + Sulfite + Oxidized thioredoxin  (cytosol)
   Genes: ERR2221253.contigs.RAST.CDS.3596 or ERR2221253.contigs.RAST.CDS.537

4. cysteine synthase (Thiosulfate), EC 2.5.1.47
   O-Acetyl-L-serine + Reduced thioredoxin + thiosulfate(2-) <-> Acetate + L-cysteine + H+ + Sulfite + Oxidized thioredoxin  (cytosol)
   Genes: ERR2221253.contigs.RAST.CDS.4158 or ERR2221253.contigs.RAST.CDS.2756

5. Cysteine Desulfhydrase, EC 4.4.1.1
   L-cysteine + H2O -> Hydrogen sulfide + Ammonium + Pyruvate  (cytosol)
   Genes: ERR2221253.contigs.RAST.CDS.3123 or ERR2221253.contigs.RAST.CDS.650

6. O-acetylhomoserine (thiol)-lyase, EC 2.5.1.49
   O-Acetyl-L-homoserine + Hydrogen sulfide -> Acetate + H+ + L-homocysteine  (cytosol)
   Genes: ERR2221253.contigs.RAST.CDS.537 or ERR2221253.contigs.RAST.CDS.3596

7. 5-MethyltetrahydrofolateL-homocysteine S-methyltransferase, EC 2.1.1.13
   5-Methyltetrahydrofolate + L-homocysteine <-> H+ + L-methionine + 5,6,7,8-Tetrahydrofolate  (cytosol)
   Genes: (ERR2221253.contigs.RAST.CDS.3728 or ERR2221253.contigs.RAST.CDS.3959 or ERR2221253.contigs.RAST.CDS.1520) or ERR2221253.contigs.RAST.CDS.3958

8. Methionine Adenosyltransferase, EC 2.5.1.6
   ATP + H2O + L-methionine -> S-Adenosyl-L-methionine + phosphate + Diphosphate  (cytosol)
   Genes: ERR2221253.contigs.RAST.CDS.390

9. L-methionine-S-oxide reductase, reversible, EC 1.8.4.13, 1.8.4.14
   L-Methionine Sulfoxide + Reduced thioredoxin <-> H2O + L-methionine + Oxidized thioredoxin  (cytosol)
   Genes: ERR2221253.contigs.RAST.CDS.3398

10. cysteine synthase, EC 2.5.1.47
   O-Acetyl-L-serine + Hydrogen sulfide -> Acetate + L-cysteine + H+  (cytosol)
   Genes: ERR2221253.contigs.RAST.CDS.4158 or ERR2221253.contigs.RAST.CDS.2756

11. O-succinylhomoserine lyase (H2S), irreversible, EC 4.2.99.9
   Hydrogen sulfide + O-Succinyl-L-homoserine -> H+ + L-homocysteine + Succinate  (cytosol)
   Genes: ERR2221253.contigs.RAST.CDS.537 or ERR2221253.contigs.RAST.CDS.3596

12. cystathionine b-lyase, EC 4.4.1.8
   L-cystathionine + H2O -> L-homocysteine + Ammonium + Pyruvate  (cytosol)
   Genes: ERR2221253.contigs.RAST.CDS.3123 or ERR2221253.contigs.RAST.CDS.650

13. homoserine O-succinyltransferase, EC 2.3.1.46
   L-homoserine + Succinyl-CoA -> CoA + O-Succinyl-L-homoserine  (cytosol)
   Genes: ERR2221253.contigs.RAST.CDS.2897

14. Serine acetyltransferase (EC 2.3.1.30)
   Acetyl-CoA + L-serine -> O-Acetyl-L-serine + CoA  (cytosol)
   Genes: ERR2221253.contigs.RAST.CDS.3205 or ERR2221253.contigs.RAST.CDS.1788 or ERR2221253.contigs.RAST.CDS.4159

15. L-Serine Ammonia-Lyase Ec:4.3.1.17
   L-serine -> Ammonium + Pyruvate  (cytosol)
   Genes: ERR2221253.contigs.RAST.CDS.718 and ERR2221253.contigs.RAST.CDS.718

Genes: ERR2221253.contigs.RAST.CDS.2548, ERR2221253.contigs.RAST.CDS.4082, ERR2221253.contigs.RAST.CDS.537, ERR2221253.contigs.RAST.CDS.3596, ERR2221253.contigs.RAST.CDS.3123, ERR2221253.contigs.RAST.CDS.650, ERR2221253.contigs.RAST.CDS.4158, ERR2221253.contigs.RAST.CDS.2756, ERR2221253.contigs.RAST.CDS.2897, ERR2221253.contigs.RAST.CDS.390, ERR2221253.contigs.RAST.CDS.3398, ERR2221253.contigs.RAST.CDS.3728, ERR2221253.contigs.RAST.CDS.3959, ERR2221253.contigs.RAST.CDS.1520, ERR2221253.contigs.RAST.CDS.3958, ERR2221253.contigs.RAST.CDS.4081, ERR2221253.contigs.RAST.CDS.3205, ERR2221253.contigs.RAST.CDS.1788, ERR2221253.contigs.RAST.CDS.4159, ERR2221253.contigs.RAST.CDS.718